# Map2
Organism: Mus musculus (translated from human by orthology)
Evidence: text mining, prediction, high-throughput screens or automatic expansion of pathway diagrams; not curated as such by hand
Identifier: P20357
Protein name: Microtubule-associated protein 2

Text-mined or predicted regulation:
1. Phosphorylation at Ser825 by Akt1 [KEA; PMID 17570479]; Prkca [KEA; PMID 17570479]; Rps6ka3 [KEA; PMID 17570479]
2. Phosphorylation at Ser835 by Rps6ka3 [KEA; PMID 17570479]
3. Phosphorylation at Thr1620 by Mapk8 [Sparser; PMID 25309320]
4. Phosphorylation at Thr1623 by Mapk8 [Sparser; PMID 25309320]